EMBL GEMs Promicromonospora sukumoe 327MFSha3 1: Redox Metabolism
Organism: Promicromonospora sukumoe 327MFSha3 1
4 reactions and 8 genes.
The model file names no subsystems; reactions are grouped by the subsystem or pathway that their identifiers have in BiGG, VMH, KEGG or MetaCyc, so a group may be only a fragment of its pathway.

1. Aldehyde dehydrogenase  formaldehyde  NAD (ALDD1), EC 1.2.1.46
   Formaldehyde + H2O + NAD+ -> Formate + 2 H+ + NADH  (cytosol)
   Genes: WP_020014413.1 or WP_020018076.1 or WP_026365227.1

2. BMNMSHS
   Mycothiol (reduced) + Bimane -> 2 H+ + Bimane conjugated mycothiol (mtb)  (cytosol)

3. Cys-1D-myo-inositol 2-deoxy-D-glucopyranoside synthase (CIGAMS)
   ATP + L-Cysteine + 1D-myo-inositol 2-deoxy-D-glucopyranoside -> AMP + 2 H+ + Diphosphate + Cys-1D-myo-inositol 2-deoxy-D-glucopyranoside  (cytosol)
   Genes: WP_026365566.1

4. CYTBD2
   2 H+ [cytosol] + Menaquinol 8 [cytosol] + 0.5 O2 [cytosol] -> H2O [cytosol] + Menaquinone 8 [cytosol] + 2 H+ [extracellular space]
   Genes: WP_020013773.1 and WP_020013774.1 and WP_020013776.1 and WP_026365389.1

Genes: WP_020014413.1, WP_020018076.1, WP_026365227.1, WP_026365566.1, WP_020013773.1, WP_020013774.1, WP_020013776.1, WP_026365389.1